NAD(+) biosynthesis in Kwoniella heveanensis BCC8398

Class: Cofactor biosynthesis. Proteins placed by automatic annotation (unreviewed entries).

Sub-pathway: nicotinate D-ribonucleotide from nicotinate
Step 1 of 1: nicotinate phosphoribosyltransferase (EC 6.3.4.21). Genes: I316_07728 (A0A1B9GHR8)
  5-phospho-alpha-D-ribose 1-diphosphate + nicotinate + ATP + H2O = nicotinate beta-D-ribonucleotide + ADP + phosphate + diphosphate [RHEA:36163]

Sub-pathway: quinolinate from L-kynurenine
Step 1 of 3: kynurenine 3-monooxygenase (EC 1.14.13.9). Genes: BNA4 (I316_05059, A0A1B9GQR2)
  L-kynurenine + NADPH + O2 + H(+) = 3-hydroxy-L-kynurenine + NADP(+) + H2O [RHEA:20545]
Step 2 of 3: kynureninase (EC 3.7.1.3). Genes: BNA5 (I316_05491, A0A1B9GPW0)
  L-kynurenine + H2O = anthranilate + L-alanine + H(+) [RHEA:16813]
  3-hydroxy-L-kynurenine + H2O = 3-hydroxyanthranilate + L-alanine + H(+) [RHEA:25143]
Step 3 of 3: 3-hydroxyanthranilate 3,4-dioxygenase (EC 1.13.11.6). Genes: BNA1 (I316_06205, A0A1B9GLT0)
  3-hydroxyanthranilate + O2 = (2Z,4Z)-2-amino-3-carboxymuconate 6-semialdehyde [RHEA:17953]

Sub-pathway: nicotinate D-ribonucleotide from quinolinate
Step 1 of 1: nicotinate-nucleotide diphosphorylase (carboxylating) (EC 2.4.2.19). Genes: I316_05490 (A0A1B9GP15)
  nicotinate beta-D-ribonucleotide + CO2 + diphosphate = quinolinate + 5-phospho-alpha-D-ribose 1-diphosphate + 2 H(+) [RHEA:12733]

Sub-pathway: deamido-NAD(+) from nicotinate D-ribonucleotide
Step 1 of 1: nicotinate-nucleotide adenylyltransferase (EC 2.7.7.18); nicotinamide-nucleotide adenylyltransferase (EC 2.7.7.1). Genes: I316_02692 (A0A1B9GX73)
  nicotinate beta-D-ribonucleotide + ATP + H(+) = deamido-NAD(+) + diphosphate [RHEA:22860]
  beta-nicotinamide D-ribonucleotide + ATP + H(+) = diphosphate + NAD(+) [RHEA:21360]

Sub-pathway: NAD(+) from deamido-NAD(+) (L-Gln route)
Step 1 of 1: NAD(+) synthase (glutamine-hydrolyzing) (EC 6.3.5.1). Genes: I316_05110 (A0A1B9GQF2)
  deamido-NAD(+) + L-glutamine + ATP + H2O = L-glutamate + AMP + diphosphate + NAD(+) + H(+) [RHEA:24384]
